# BGIOSGA026014 targets

Organism: Oryza sativa Indica Group
Source: PlantRegMap
Method: promoter scan with the factor's binding motif, no further support

Genes with the motif in their promoter (1907):
BGIOSGA000033, BGIOSGA000083, BGIOSGA000095, BGIOSGA000109, BGIOSGA000121, BGIOSGA000124, BGIOSGA000146, BGIOSGA000215, BGIOSGA000217, BGIOSGA000219, BGIOSGA000231, BGIOSGA000293, BGIOSGA000302, BGIOSGA000361, BGIOSGA000376, BGIOSGA000438, BGIOSGA000445, BGIOSGA000503, BGIOSGA000529, BGIOSGA000550, BGIOSGA000558, BGIOSGA000564, BGIOSGA000647, BGIOSGA000700, BGIOSGA000709,
BGIOSGA000772, BGIOSGA000778, BGIOSGA000813, BGIOSGA000920, BGIOSGA000928, BGIOSGA000929, BGIOSGA000995, BGIOSGA001050, BGIOSGA001110, BGIOSGA001134, BGIOSGA001146, BGIOSGA001153, BGIOSGA001164, BGIOSGA001200, BGIOSGA001204, BGIOSGA001249, BGIOSGA001261, BGIOSGA001275, BGIOSGA001310, BGIOSGA001313, BGIOSGA001333, BGIOSGA001410, BGIOSGA001413, BGIOSGA001430, BGIOSGA001467,
BGIOSGA001487, BGIOSGA001497, BGIOSGA001516, BGIOSGA001538, BGIOSGA001555, BGIOSGA001570, BGIOSGA001572, BGIOSGA001587, BGIOSGA001592, BGIOSGA001624, BGIOSGA001633, BGIOSGA001662, BGIOSGA001666, BGIOSGA001667, BGIOSGA001690, BGIOSGA001697, BGIOSGA001728, BGIOSGA001752, BGIOSGA001754, BGIOSGA001856, BGIOSGA001875, BGIOSGA001876, BGIOSGA001885, BGIOSGA001889, BGIOSGA001937,
BGIOSGA001945, BGIOSGA001948, BGIOSGA001949, BGIOSGA001975, BGIOSGA001991, BGIOSGA002056, BGIOSGA002077, BGIOSGA002083, BGIOSGA002085, BGIOSGA002104, BGIOSGA002107, BGIOSGA002113, BGIOSGA002148, BGIOSGA002159, BGIOSGA002182, BGIOSGA002212, BGIOSGA002230, BGIOSGA002251, BGIOSGA002277, BGIOSGA002294, BGIOSGA002371, BGIOSGA002410, BGIOSGA002419, BGIOSGA002424, BGIOSGA002427,
BGIOSGA002432, BGIOSGA002444, BGIOSGA002469, BGIOSGA002480, BGIOSGA002484, BGIOSGA002511, BGIOSGA002535, BGIOSGA002553, BGIOSGA002582, BGIOSGA002589, BGIOSGA002592, BGIOSGA002601, BGIOSGA002657, BGIOSGA002673, BGIOSGA002723, BGIOSGA002738, BGIOSGA002798, BGIOSGA002812, BGIOSGA002814, BGIOSGA002854, BGIOSGA002867, BGIOSGA002877, BGIOSGA002906, BGIOSGA002909, BGIOSGA002933,
BGIOSGA002958, BGIOSGA002976, BGIOSGA003024, BGIOSGA003031, BGIOSGA003034, BGIOSGA003040, BGIOSGA003086, BGIOSGA003140, BGIOSGA003146, BGIOSGA003148, BGIOSGA003150, BGIOSGA003176, BGIOSGA003179, BGIOSGA003180, BGIOSGA003231, BGIOSGA003287, BGIOSGA003289, BGIOSGA003337, BGIOSGA003338, BGIOSGA003357, BGIOSGA003360, BGIOSGA003404, BGIOSGA003408, BGIOSGA003430, BGIOSGA003455,
BGIOSGA003471, BGIOSGA003472, BGIOSGA003484, BGIOSGA003493, BGIOSGA003507, BGIOSGA003508, BGIOSGA003534, BGIOSGA003542, BGIOSGA003627, BGIOSGA003651, BGIOSGA003707, BGIOSGA003712, BGIOSGA003757, BGIOSGA003766, BGIOSGA003813, BGIOSGA003835, BGIOSGA003854, BGIOSGA003869, BGIOSGA003872, BGIOSGA003874, BGIOSGA003900, BGIOSGA003926, BGIOSGA003930, BGIOSGA003936, BGIOSGA003966,
BGIOSGA004112, BGIOSGA004117, BGIOSGA004123, BGIOSGA004164, BGIOSGA004184, BGIOSGA004201, BGIOSGA004205, BGIOSGA004239, BGIOSGA004247, BGIOSGA004251, BGIOSGA004294, BGIOSGA004300, BGIOSGA004314, BGIOSGA004316, BGIOSGA004320, BGIOSGA004326, BGIOSGA004345, BGIOSGA004351, BGIOSGA004397, BGIOSGA004409, BGIOSGA004502, BGIOSGA004520, BGIOSGA004534, BGIOSGA004535, BGIOSGA004589,
BGIOSGA004622, BGIOSGA004658, BGIOSGA004780, BGIOSGA004850, BGIOSGA004855, BGIOSGA004862, BGIOSGA004876, BGIOSGA004918, BGIOSGA004921, BGIOSGA004986, BGIOSGA005049, BGIOSGA005057, BGIOSGA005094, BGIOSGA005120, BGIOSGA005122, BGIOSGA005133, BGIOSGA005195, BGIOSGA005267, BGIOSGA005276, BGIOSGA005337, BGIOSGA005375, BGIOSGA005384, BGIOSGA005472, BGIOSGA005486, BGIOSGA005490,
BGIOSGA005544, BGIOSGA005614, BGIOSGA005681, BGIOSGA005712, BGIOSGA005731, BGIOSGA005784, BGIOSGA005788, BGIOSGA005797, BGIOSGA005807, BGIOSGA005820, BGIOSGA005952, BGIOSGA005958, BGIOSGA005993, BGIOSGA006027, BGIOSGA006028, BGIOSGA006062, BGIOSGA006149, BGIOSGA006177, BGIOSGA006199, BGIOSGA006203, BGIOSGA006230, BGIOSGA006234, BGIOSGA006248, BGIOSGA006287, BGIOSGA006305,
BGIOSGA006331, BGIOSGA006333, BGIOSGA006346, BGIOSGA006356, BGIOSGA006370, BGIOSGA006386, BGIOSGA006394, BGIOSGA006400, BGIOSGA006403, BGIOSGA006426, BGIOSGA006474, BGIOSGA006475, BGIOSGA006517, BGIOSGA006534, BGIOSGA006542, BGIOSGA006551, BGIOSGA006605, BGIOSGA006646, BGIOSGA006660, BGIOSGA006686, BGIOSGA006713, BGIOSGA006719, BGIOSGA006735, BGIOSGA006738, BGIOSGA006749,
BGIOSGA006753, BGIOSGA006765, BGIOSGA006771, BGIOSGA006773, BGIOSGA006819, BGIOSGA006842, BGIOSGA006873, BGIOSGA006875, BGIOSGA006932, BGIOSGA006933, BGIOSGA006939, BGIOSGA006942, BGIOSGA006950, BGIOSGA006974, BGIOSGA007013, BGIOSGA007069, BGIOSGA007071, BGIOSGA007085, BGIOSGA007129, BGIOSGA007142, BGIOSGA007220, BGIOSGA007222, BGIOSGA007228, BGIOSGA007269, BGIOSGA007286,
BGIOSGA007294, BGIOSGA007303, BGIOSGA007321, BGIOSGA007328, BGIOSGA007331, BGIOSGA007347, BGIOSGA007368, BGIOSGA007407, BGIOSGA007412, BGIOSGA007413, BGIOSGA007415, BGIOSGA007430, BGIOSGA007435, BGIOSGA007447, BGIOSGA007475, BGIOSGA007504, BGIOSGA007519, BGIOSGA007544, BGIOSGA007545, BGIOSGA007554, BGIOSGA007568, BGIOSGA007628, BGIOSGA007640, BGIOSGA007702, BGIOSGA007731,
BGIOSGA007754, BGIOSGA007806, BGIOSGA007825, BGIOSGA007843, BGIOSGA007844, BGIOSGA007851, BGIOSGA007876, BGIOSGA007884, BGIOSGA007887, BGIOSGA007899, BGIOSGA007902, BGIOSGA007935, BGIOSGA007944, BGIOSGA007952, BGIOSGA007957, BGIOSGA007964, BGIOSGA008027, BGIOSGA008032, BGIOSGA008037, BGIOSGA008054, BGIOSGA008078, BGIOSGA008091, BGIOSGA008145, BGIOSGA008146, BGIOSGA008157,
BGIOSGA008167, BGIOSGA008169, BGIOSGA008176, BGIOSGA008186, BGIOSGA008187, BGIOSGA008193, BGIOSGA008197, BGIOSGA008218, BGIOSGA008219, BGIOSGA008239, BGIOSGA008268, BGIOSGA008297, BGIOSGA008363, BGIOSGA008370, BGIOSGA008415, BGIOSGA008422, BGIOSGA008423, BGIOSGA008430, BGIOSGA008468, BGIOSGA008491, BGIOSGA008511, BGIOSGA008520, BGIOSGA008521, BGIOSGA008535, BGIOSGA008560,
BGIOSGA008568, BGIOSGA008609, BGIOSGA008618, BGIOSGA008621, BGIOSGA008625, BGIOSGA008641, BGIOSGA008680, BGIOSGA008683, BGIOSGA008709, BGIOSGA008710, BGIOSGA008729, BGIOSGA008736, BGIOSGA008843, BGIOSGA008844, BGIOSGA008894, BGIOSGA008896, BGIOSGA008941, BGIOSGA008960, BGIOSGA008977, BGIOSGA008978, BGIOSGA008998, BGIOSGA009008, BGIOSGA009055, BGIOSGA009057, BGIOSGA009094,
BGIOSGA009210, BGIOSGA009214, BGIOSGA009216, BGIOSGA009241, BGIOSGA009264, BGIOSGA009300, BGIOSGA009301, BGIOSGA009310, BGIOSGA009314, BGIOSGA009316, BGIOSGA009340, BGIOSGA009352, BGIOSGA009370, BGIOSGA009437, BGIOSGA009450, BGIOSGA009451, BGIOSGA009455, BGIOSGA009477, BGIOSGA009490, BGIOSGA009494, BGIOSGA009530, BGIOSGA009552, BGIOSGA009567, BGIOSGA009579, BGIOSGA009670,
BGIOSGA009693, BGIOSGA009732, BGIOSGA009737, BGIOSGA009753, BGIOSGA009760, BGIOSGA009770, BGIOSGA009777, BGIOSGA009809, BGIOSGA009840, BGIOSGA009892, BGIOSGA009913, BGIOSGA009914, BGIOSGA009919, BGIOSGA010011, BGIOSGA010021, BGIOSGA010130, BGIOSGA010164, BGIOSGA010169, BGIOSGA010199, BGIOSGA010207, BGIOSGA010228, BGIOSGA010231, BGIOSGA010239, BGIOSGA010254, BGIOSGA010259,
BGIOSGA010260, BGIOSGA010263, BGIOSGA010268, BGIOSGA010283, BGIOSGA010284, BGIOSGA010289, BGIOSGA010320, BGIOSGA010393, BGIOSGA010398, BGIOSGA010400, BGIOSGA010421, BGIOSGA010435, BGIOSGA010438, BGIOSGA010447, BGIOSGA010500, BGIOSGA010510, BGIOSGA010526, BGIOSGA010547, BGIOSGA010567, BGIOSGA010572, BGIOSGA010604, BGIOSGA010606, BGIOSGA010611, BGIOSGA010614, BGIOSGA010641,
BGIOSGA010646, BGIOSGA010650, BGIOSGA010666, BGIOSGA010674, BGIOSGA010698, BGIOSGA010712, BGIOSGA010716, BGIOSGA010727, BGIOSGA010755, BGIOSGA010786, BGIOSGA010788, BGIOSGA010789, BGIOSGA010852, BGIOSGA010880, BGIOSGA010884, BGIOSGA010937, BGIOSGA010943, BGIOSGA010944, BGIOSGA010955, BGIOSGA010958, BGIOSGA010974, BGIOSGA011013, BGIOSGA011022, BGIOSGA011108, BGIOSGA011112,
BGIOSGA011207, BGIOSGA011224, BGIOSGA011234, BGIOSGA011235, BGIOSGA011238, BGIOSGA011262, BGIOSGA011279, BGIOSGA011290, BGIOSGA011291, BGIOSGA011303, BGIOSGA011309, BGIOSGA011342, BGIOSGA011352, BGIOSGA011365, BGIOSGA011431, BGIOSGA011452, BGIOSGA011487, BGIOSGA011517, BGIOSGA011533, BGIOSGA011554, BGIOSGA011555, BGIOSGA011652, BGIOSGA011656, BGIOSGA011672, BGIOSGA011688,
BGIOSGA011693, BGIOSGA011696, BGIOSGA011728, BGIOSGA011796, BGIOSGA011846, BGIOSGA011872, BGIOSGA011878, BGIOSGA011881, BGIOSGA011891, BGIOSGA011948, BGIOSGA011956, BGIOSGA011980, BGIOSGA012030, BGIOSGA012032, BGIOSGA012033, BGIOSGA012042, BGIOSGA012043, BGIOSGA012089, BGIOSGA012106, BGIOSGA012111, BGIOSGA012145, BGIOSGA012154, BGIOSGA012194, BGIOSGA012240, BGIOSGA012292,
BGIOSGA012302, BGIOSGA012395, BGIOSGA012418, BGIOSGA012440, BGIOSGA012499, BGIOSGA012506, BGIOSGA012533, BGIOSGA012538, BGIOSGA012559, BGIOSGA012564, BGIOSGA012617, BGIOSGA012620, BGIOSGA012623, BGIOSGA012645, BGIOSGA012650, BGIOSGA012681, BGIOSGA012693, BGIOSGA012740, BGIOSGA012742, BGIOSGA012745, BGIOSGA012764, BGIOSGA012792, BGIOSGA012797, BGIOSGA012822, BGIOSGA012917,
BGIOSGA012950, BGIOSGA012962, BGIOSGA013006, BGIOSGA013010, BGIOSGA013020, BGIOSGA013043, BGIOSGA013063, BGIOSGA013067, BGIOSGA013084, BGIOSGA013124, BGIOSGA013152, BGIOSGA013170, BGIOSGA013178, BGIOSGA013196, BGIOSGA013204, BGIOSGA013246, BGIOSGA013258, BGIOSGA013267, BGIOSGA013297, BGIOSGA013312, BGIOSGA013371, BGIOSGA013390, BGIOSGA013393, BGIOSGA013399, BGIOSGA013434,
BGIOSGA013440, BGIOSGA013489, BGIOSGA013531, BGIOSGA013570, BGIOSGA013590, BGIOSGA013607, BGIOSGA013647, BGIOSGA013792, BGIOSGA013794, BGIOSGA013805, BGIOSGA013847, BGIOSGA013882, BGIOSGA013904, BGIOSGA013905, BGIOSGA013940, BGIOSGA013951, BGIOSGA013962, BGIOSGA013963, BGIOSGA013981, BGIOSGA014007, BGIOSGA014009, BGIOSGA014017, BGIOSGA014042, BGIOSGA014071, BGIOSGA014081,
BGIOSGA014104, BGIOSGA014120, BGIOSGA014171, BGIOSGA014205, BGIOSGA014219, BGIOSGA014241, BGIOSGA014242, BGIOSGA014346, BGIOSGA014351, BGIOSGA014355, BGIOSGA014390, BGIOSGA014400, BGIOSGA014404, BGIOSGA014414, BGIOSGA014416, BGIOSGA014434, BGIOSGA014435, BGIOSGA014491, BGIOSGA014555, BGIOSGA014573, BGIOSGA014634, BGIOSGA014662, BGIOSGA014674, BGIOSGA014697, BGIOSGA014711,
BGIOSGA014749, BGIOSGA014791, BGIOSGA014799, BGIOSGA014810, BGIOSGA014825, BGIOSGA014848, BGIOSGA014893, BGIOSGA014896, BGIOSGA014924, BGIOSGA014980, BGIOSGA015004, BGIOSGA015009, BGIOSGA015055, BGIOSGA015056, BGIOSGA015105, BGIOSGA015118, BGIOSGA015161, BGIOSGA015168, BGIOSGA015207, BGIOSGA015209, BGIOSGA015221, BGIOSGA015227, BGIOSGA015229, BGIOSGA015243, BGIOSGA015298,
BGIOSGA015307, BGIOSGA015327, BGIOSGA015328, BGIOSGA015332, BGIOSGA015334, BGIOSGA015385, BGIOSGA015399, BGIOSGA015400, BGIOSGA015440, BGIOSGA015444, BGIOSGA015455, BGIOSGA015470, BGIOSGA015498, BGIOSGA015499, BGIOSGA015510, BGIOSGA015532, BGIOSGA015543, BGIOSGA015599, BGIOSGA015602, BGIOSGA015618, BGIOSGA015626, BGIOSGA015640, BGIOSGA015680, BGIOSGA015685, BGIOSGA015726,
BGIOSGA015761, BGIOSGA015784, BGIOSGA015797, BGIOSGA015806, BGIOSGA015807, BGIOSGA015817, BGIOSGA015829, BGIOSGA015838, BGIOSGA015859, BGIOSGA015866, BGIOSGA015875, BGIOSGA015884, BGIOSGA015885, BGIOSGA015897, BGIOSGA015945, BGIOSGA015949, BGIOSGA015952, BGIOSGA016018, BGIOSGA016034, BGIOSGA016051, BGIOSGA016070, BGIOSGA016074, BGIOSGA016083, BGIOSGA016084, BGIOSGA016091,
BGIOSGA016128, BGIOSGA016144, BGIOSGA016167, BGIOSGA016201, BGIOSGA016261, BGIOSGA016272, BGIOSGA016288, BGIOSGA016289, BGIOSGA016306, BGIOSGA016311, BGIOSGA016399, BGIOSGA016445, BGIOSGA016462, BGIOSGA016468, BGIOSGA016474, BGIOSGA016526, BGIOSGA016545, BGIOSGA016559, BGIOSGA016627, BGIOSGA016637, BGIOSGA016660, BGIOSGA016728, BGIOSGA016734, BGIOSGA016737, BGIOSGA016754,
BGIOSGA016787, BGIOSGA016884, BGIOSGA016895, BGIOSGA016911, BGIOSGA016914, BGIOSGA016925, BGIOSGA016944, BGIOSGA016960, BGIOSGA017004, BGIOSGA017005, BGIOSGA017010, BGIOSGA017017, BGIOSGA017022, BGIOSGA017091, BGIOSGA017130, BGIOSGA017165, BGIOSGA017171, BGIOSGA017202, BGIOSGA017251, BGIOSGA017296, BGIOSGA017322, BGIOSGA017347, BGIOSGA017360, BGIOSGA017382, BGIOSGA017411,
BGIOSGA017419, BGIOSGA017478, BGIOSGA017480, BGIOSGA017481, BGIOSGA017512, BGIOSGA017519, BGIOSGA017529, BGIOSGA017555, BGIOSGA017560, BGIOSGA017581, BGIOSGA017632, BGIOSGA017673, BGIOSGA017718, BGIOSGA017721, BGIOSGA017725, BGIOSGA017727, BGIOSGA017738, BGIOSGA017754, BGIOSGA017780, BGIOSGA017787, BGIOSGA017799, BGIOSGA017829, BGIOSGA017865, BGIOSGA017982, BGIOSGA018043,
BGIOSGA018072, BGIOSGA018076, BGIOSGA018106, BGIOSGA018156, BGIOSGA018168, BGIOSGA018212, BGIOSGA018237, BGIOSGA018248, BGIOSGA018281, BGIOSGA018286, BGIOSGA018287, BGIOSGA018321, BGIOSGA018335, BGIOSGA018341, BGIOSGA018350, BGIOSGA018355, BGIOSGA018378, BGIOSGA018415, BGIOSGA018423, BGIOSGA018459, BGIOSGA018465, BGIOSGA018488, BGIOSGA018490, BGIOSGA018501, BGIOSGA018520,
BGIOSGA018521, BGIOSGA018540, BGIOSGA018562, BGIOSGA018568, BGIOSGA018602, BGIOSGA018610, BGIOSGA018667, BGIOSGA018673, BGIOSGA018704, BGIOSGA018705, BGIOSGA018706, BGIOSGA018741, BGIOSGA018762, BGIOSGA018783, BGIOSGA018804, BGIOSGA018814, BGIOSGA018832, BGIOSGA018841, BGIOSGA018897, BGIOSGA018906, BGIOSGA018973, BGIOSGA018990, BGIOSGA018998, BGIOSGA019000, BGIOSGA019003,
BGIOSGA019026, BGIOSGA019119, BGIOSGA019125, BGIOSGA019143, BGIOSGA019150, BGIOSGA019151, BGIOSGA019165, BGIOSGA019196, BGIOSGA019206, BGIOSGA019211, BGIOSGA019218, BGIOSGA019219, BGIOSGA019230, BGIOSGA019234, BGIOSGA019240, BGIOSGA019254, BGIOSGA019283, BGIOSGA019285, BGIOSGA019325, BGIOSGA019358, BGIOSGA019371, BGIOSGA019372, BGIOSGA019389, BGIOSGA019392, BGIOSGA019407,
BGIOSGA019415, BGIOSGA019459, BGIOSGA019469, BGIOSGA019485, BGIOSGA019501, BGIOSGA019509, BGIOSGA019516, BGIOSGA019518, BGIOSGA019519, BGIOSGA019526, BGIOSGA019527, BGIOSGA019536, BGIOSGA019543, BGIOSGA019553, BGIOSGA019560, BGIOSGA019589, BGIOSGA019592, BGIOSGA019609, BGIOSGA019644, BGIOSGA019649, BGIOSGA019655, BGIOSGA019700, BGIOSGA019704, BGIOSGA019706, BGIOSGA019719,
BGIOSGA019728, BGIOSGA019736, BGIOSGA019741, BGIOSGA019765, BGIOSGA019772, BGIOSGA019797, BGIOSGA019799, BGIOSGA019807, BGIOSGA019817, BGIOSGA019830, BGIOSGA019908, BGIOSGA019920, BGIOSGA019938, BGIOSGA019963, BGIOSGA019995, BGIOSGA020018, BGIOSGA020098, BGIOSGA020124, BGIOSGA020173, BGIOSGA020193, BGIOSGA020206, BGIOSGA020211, BGIOSGA020281, BGIOSGA020301, BGIOSGA020328,
BGIOSGA020348, BGIOSGA020373, BGIOSGA020384, BGIOSGA020411, BGIOSGA020474, BGIOSGA020477, BGIOSGA020487, BGIOSGA020520, BGIOSGA020552, BGIOSGA020584, BGIOSGA020588, BGIOSGA020591, BGIOSGA020684, BGIOSGA020689, BGIOSGA020737, BGIOSGA020765, BGIOSGA020800, BGIOSGA020838, BGIOSGA020842, BGIOSGA020855, BGIOSGA020860, BGIOSGA020919, BGIOSGA020997, BGIOSGA021033, BGIOSGA021061,
BGIOSGA021069, BGIOSGA021073, BGIOSGA021099, BGIOSGA021111, BGIOSGA021151, BGIOSGA021157, BGIOSGA021162, BGIOSGA021173, BGIOSGA021187, BGIOSGA021190, BGIOSGA021199, BGIOSGA021209, BGIOSGA021217, BGIOSGA021242, BGIOSGA021258, BGIOSGA021266, BGIOSGA021302, BGIOSGA021350, BGIOSGA021352, BGIOSGA021365, BGIOSGA021373, BGIOSGA021386, BGIOSGA021409, BGIOSGA021411, BGIOSGA021444,
BGIOSGA021496, BGIOSGA021520, BGIOSGA021524, BGIOSGA021550, BGIOSGA021555, BGIOSGA021588, BGIOSGA021604, BGIOSGA021616, BGIOSGA021636, BGIOSGA021707, BGIOSGA021748, BGIOSGA021760, BGIOSGA021763, BGIOSGA021778, BGIOSGA021786, BGIOSGA021809, BGIOSGA021823, BGIOSGA021861, BGIOSGA021878, BGIOSGA021884, BGIOSGA021896, BGIOSGA021934, BGIOSGA021937, BGIOSGA021940, BGIOSGA021949,
BGIOSGA021969, BGIOSGA021989, BGIOSGA021994, BGIOSGA021999, BGIOSGA022014, BGIOSGA022019, BGIOSGA022034, BGIOSGA022040, BGIOSGA022056, BGIOSGA022077, BGIOSGA022083, BGIOSGA022097, BGIOSGA022101, BGIOSGA022103, BGIOSGA022104, BGIOSGA022122, BGIOSGA022142, BGIOSGA022146, BGIOSGA022150, BGIOSGA022152, BGIOSGA022178, BGIOSGA022211, BGIOSGA022227, BGIOSGA022228, BGIOSGA022232,
BGIOSGA022249, BGIOSGA022251, BGIOSGA022253, BGIOSGA022270, BGIOSGA022336, BGIOSGA022337, BGIOSGA022376, BGIOSGA022425, BGIOSGA022445, BGIOSGA022510, BGIOSGA022513, BGIOSGA022564, BGIOSGA022601, BGIOSGA022608, BGIOSGA022663, BGIOSGA022666, BGIOSGA022677, BGIOSGA022707, BGIOSGA022712, BGIOSGA022720, BGIOSGA022726, BGIOSGA022728, BGIOSGA022745, BGIOSGA022772, BGIOSGA022801,
BGIOSGA022802, BGIOSGA022837, BGIOSGA022865, BGIOSGA022881, BGIOSGA022902, BGIOSGA022920, BGIOSGA022926, BGIOSGA022939, BGIOSGA022954, BGIOSGA022966, BGIOSGA023048, BGIOSGA023096, BGIOSGA023112, BGIOSGA023170, BGIOSGA023206, BGIOSGA023250, BGIOSGA023259, BGIOSGA023279, BGIOSGA023303, BGIOSGA023329, BGIOSGA023338, BGIOSGA023341, BGIOSGA023369, BGIOSGA023376, BGIOSGA023378,
BGIOSGA023389, BGIOSGA023409, BGIOSGA023410, BGIOSGA023445, BGIOSGA023469, BGIOSGA023506, BGIOSGA023507, BGIOSGA023508, BGIOSGA023510, BGIOSGA023536, BGIOSGA023538, BGIOSGA023539, BGIOSGA023562, BGIOSGA023574, BGIOSGA023581, BGIOSGA023593, BGIOSGA023611, BGIOSGA023681, BGIOSGA023698, BGIOSGA023705, BGIOSGA023717, BGIOSGA023757, BGIOSGA023808, BGIOSGA023817, BGIOSGA023822,
BGIOSGA023883, BGIOSGA023970, BGIOSGA023973, BGIOSGA023976, BGIOSGA024008, BGIOSGA024012, BGIOSGA024030, BGIOSGA024047, BGIOSGA024053, BGIOSGA024065, BGIOSGA024068, BGIOSGA024082, BGIOSGA024117, BGIOSGA024147, BGIOSGA024175, BGIOSGA024198, BGIOSGA024202, BGIOSGA024203, BGIOSGA024207, BGIOSGA024211, BGIOSGA024214, BGIOSGA024231, BGIOSGA024238, BGIOSGA024261, BGIOSGA024283,
BGIOSGA024296, BGIOSGA024301, BGIOSGA024339, BGIOSGA024448, BGIOSGA024453, BGIOSGA024456, BGIOSGA024462, BGIOSGA024477, BGIOSGA024481, BGIOSGA024507, BGIOSGA024559, BGIOSGA024561, BGIOSGA024595, BGIOSGA024598, BGIOSGA024617, BGIOSGA024633, BGIOSGA024643, BGIOSGA024660, BGIOSGA024674, BGIOSGA024708, BGIOSGA024710, BGIOSGA024730, BGIOSGA024747, BGIOSGA024782, BGIOSGA024783,
BGIOSGA024795, BGIOSGA024830, BGIOSGA024844, BGIOSGA024846, BGIOSGA024859, BGIOSGA024874, BGIOSGA024880, BGIOSGA024895, BGIOSGA024921, BGIOSGA024954, BGIOSGA024958, BGIOSGA024961, BGIOSGA024998, BGIOSGA025022, BGIOSGA025026, BGIOSGA025070, BGIOSGA025107, BGIOSGA025108, BGIOSGA025109, BGIOSGA025133, BGIOSGA025142, BGIOSGA025165, BGIOSGA025167, BGIOSGA025177, BGIOSGA025178,
BGIOSGA025184, BGIOSGA025229, BGIOSGA025245, BGIOSGA025263, BGIOSGA025274, BGIOSGA025304, BGIOSGA025323, BGIOSGA025337, BGIOSGA025359, BGIOSGA025385, BGIOSGA025390, BGIOSGA025404, BGIOSGA025408, BGIOSGA025429, BGIOSGA025477, BGIOSGA025486, BGIOSGA025488, BGIOSGA025525, BGIOSGA025531, BGIOSGA025572, BGIOSGA025615, BGIOSGA025652, BGIOSGA025677, BGIOSGA025692, BGIOSGA025706,
BGIOSGA025720, BGIOSGA025736, BGIOSGA025748, BGIOSGA025750, BGIOSGA025789, BGIOSGA025792, BGIOSGA025799, BGIOSGA025808, BGIOSGA025839, BGIOSGA025862, BGIOSGA025867, BGIOSGA025883, BGIOSGA025901, BGIOSGA025911, BGIOSGA025914, BGIOSGA025921, BGIOSGA025925, BGIOSGA025927, BGIOSGA025942, BGIOSGA025954, BGIOSGA025960, BGIOSGA025977, BGIOSGA026001, BGIOSGA026008, BGIOSGA026011,
BGIOSGA026103, BGIOSGA026104, BGIOSGA026107, BGIOSGA026170, BGIOSGA026197, BGIOSGA026201, BGIOSGA026214, BGIOSGA026247, BGIOSGA026287, BGIOSGA026299, BGIOSGA026327, BGIOSGA026332, BGIOSGA026336, BGIOSGA026340, BGIOSGA026341, BGIOSGA026356, BGIOSGA026359, BGIOSGA026433, BGIOSGA026443, BGIOSGA026460, BGIOSGA026471, BGIOSGA026482, BGIOSGA026494, BGIOSGA026511, BGIOSGA026521,
BGIOSGA026599, BGIOSGA026608, BGIOSGA026624, BGIOSGA026636, BGIOSGA026642, BGIOSGA026658, BGIOSGA026707, BGIOSGA026722, BGIOSGA026725, BGIOSGA026733, BGIOSGA026736, BGIOSGA026737, BGIOSGA026743, BGIOSGA026752, BGIOSGA026759, BGIOSGA026760, BGIOSGA026812, BGIOSGA026821, BGIOSGA026833, BGIOSGA026856, BGIOSGA026874, BGIOSGA026886, BGIOSGA026896, BGIOSGA026920, BGIOSGA026949,
BGIOSGA026990, BGIOSGA026992, BGIOSGA026993, BGIOSGA027011, BGIOSGA027046, BGIOSGA027049, BGIOSGA027055, BGIOSGA027077, BGIOSGA027164, BGIOSGA027167, BGIOSGA027251, BGIOSGA027297, BGIOSGA027312, BGIOSGA027318, BGIOSGA027323, BGIOSGA027408, BGIOSGA027433, BGIOSGA027442, BGIOSGA027448, BGIOSGA027449, BGIOSGA027450, BGIOSGA027463, BGIOSGA027482, BGIOSGA027502, BGIOSGA027520,
BGIOSGA027524, BGIOSGA027548, BGIOSGA027550, BGIOSGA027570, BGIOSGA027576, BGIOSGA027607, BGIOSGA027641, BGIOSGA027653, BGIOSGA027677, BGIOSGA027688, BGIOSGA027692, BGIOSGA027703, BGIOSGA027704, BGIOSGA027720, BGIOSGA027721, BGIOSGA027757, BGIOSGA027761, BGIOSGA027767, BGIOSGA027770, BGIOSGA027772, BGIOSGA027798, BGIOSGA027799, BGIOSGA027802, BGIOSGA027813, BGIOSGA027821,
BGIOSGA027828, BGIOSGA027837, BGIOSGA027878, BGIOSGA027900, BGIOSGA027938, BGIOSGA027958, BGIOSGA027962, BGIOSGA027972, BGIOSGA027993, BGIOSGA028014, BGIOSGA028037, BGIOSGA028047, BGIOSGA028051, BGIOSGA028059, BGIOSGA028133, BGIOSGA028137, BGIOSGA028149, BGIOSGA028156, BGIOSGA028160, BGIOSGA028164, BGIOSGA028194, BGIOSGA028216, BGIOSGA028234, BGIOSGA028238, BGIOSGA028242,
BGIOSGA028247, BGIOSGA028251, BGIOSGA028253, BGIOSGA028255, BGIOSGA028275, BGIOSGA028306, BGIOSGA028317, BGIOSGA028328, BGIOSGA028340, BGIOSGA028389, BGIOSGA028457, BGIOSGA028468, BGIOSGA028477, BGIOSGA028600, BGIOSGA028604, BGIOSGA028606, BGIOSGA028609, BGIOSGA028628, BGIOSGA028682, BGIOSGA028689, BGIOSGA028706, BGIOSGA028721, BGIOSGA028726, BGIOSGA028800, BGIOSGA028811,
BGIOSGA028815, BGIOSGA028882, BGIOSGA028902, BGIOSGA028942, BGIOSGA028968, BGIOSGA028983, BGIOSGA028988, BGIOSGA029104, BGIOSGA029119, BGIOSGA029120, BGIOSGA029121, BGIOSGA029125, BGIOSGA029157, BGIOSGA029206, BGIOSGA029207, BGIOSGA029235, BGIOSGA029262, BGIOSGA029280, BGIOSGA029322, BGIOSGA029339, BGIOSGA029456, BGIOSGA029459, BGIOSGA029482, BGIOSGA029520, BGIOSGA029527,
BGIOSGA029528, BGIOSGA029530, BGIOSGA029536, BGIOSGA029551, BGIOSGA029577, BGIOSGA029582, BGIOSGA029632, BGIOSGA029645, BGIOSGA029655, BGIOSGA029697, BGIOSGA029715, BGIOSGA029797, BGIOSGA029806, BGIOSGA029810, BGIOSGA029838, BGIOSGA029889, BGIOSGA029909, BGIOSGA029917, BGIOSGA029928, BGIOSGA029964, BGIOSGA029969, BGIOSGA029970, BGIOSGA029971, BGIOSGA029985, BGIOSGA030010,
BGIOSGA030036, BGIOSGA030040, BGIOSGA030065, BGIOSGA030084, BGIOSGA030092, BGIOSGA030095, BGIOSGA030113, BGIOSGA030117, BGIOSGA030126, BGIOSGA030144, BGIOSGA030185, BGIOSGA030194, BGIOSGA030250, BGIOSGA030262, BGIOSGA030295, BGIOSGA030312, BGIOSGA030314, BGIOSGA030326, BGIOSGA030336, BGIOSGA030339, BGIOSGA030344, BGIOSGA030373, BGIOSGA030397, BGIOSGA030399, BGIOSGA030406,
BGIOSGA030410, BGIOSGA030513, BGIOSGA030540, BGIOSGA030556, BGIOSGA030570, BGIOSGA030586, BGIOSGA030651, BGIOSGA030687, BGIOSGA030689, BGIOSGA030705, BGIOSGA030711, BGIOSGA030714, BGIOSGA030750, BGIOSGA030761, BGIOSGA030769, BGIOSGA030818, BGIOSGA030892, BGIOSGA030932, BGIOSGA030973, BGIOSGA030979, BGIOSGA030998, BGIOSGA031030, BGIOSGA031041, BGIOSGA031057, BGIOSGA031213,
BGIOSGA031217, BGIOSGA031237, BGIOSGA031239, BGIOSGA031255, BGIOSGA031256, BGIOSGA031269, BGIOSGA031278, BGIOSGA031323, BGIOSGA031332, BGIOSGA031357, BGIOSGA031372, BGIOSGA031412, BGIOSGA031435, BGIOSGA031437, BGIOSGA031445, BGIOSGA031454, BGIOSGA031511, BGIOSGA031531, BGIOSGA031543, BGIOSGA031583, BGIOSGA031586, BGIOSGA031598, BGIOSGA031609, BGIOSGA031624, BGIOSGA031649,
BGIOSGA031658, BGIOSGA031690, BGIOSGA031708, BGIOSGA031725, BGIOSGA031740, BGIOSGA031771, BGIOSGA031789, BGIOSGA031790, BGIOSGA031801, BGIOSGA031813, BGIOSGA031819, BGIOSGA031843, BGIOSGA031847, BGIOSGA031848, BGIOSGA031896, BGIOSGA031912, BGIOSGA031919, BGIOSGA031950, BGIOSGA031958, BGIOSGA031967, BGIOSGA031972, BGIOSGA032061, BGIOSGA032062, BGIOSGA032085, BGIOSGA032119,
BGIOSGA032127, BGIOSGA032134, BGIOSGA032140, BGIOSGA032201, BGIOSGA032216, BGIOSGA032224, BGIOSGA032229, BGIOSGA032235, BGIOSGA032245, BGIOSGA032258, BGIOSGA032260, BGIOSGA032275, BGIOSGA032282, BGIOSGA032294, BGIOSGA032321, BGIOSGA032355, BGIOSGA032408, BGIOSGA032419, BGIOSGA032421, BGIOSGA032423, BGIOSGA032425, BGIOSGA032430, BGIOSGA032438, BGIOSGA032485, BGIOSGA032517,
BGIOSGA032522, BGIOSGA032530, BGIOSGA032552, BGIOSGA032564, BGIOSGA032586, BGIOSGA032602, BGIOSGA032620, BGIOSGA032634, BGIOSGA032648, BGIOSGA032683, BGIOSGA032684, BGIOSGA032685, BGIOSGA032700, BGIOSGA032728, BGIOSGA032750, BGIOSGA032795, BGIOSGA032807, BGIOSGA032831, BGIOSGA032920, BGIOSGA032945, BGIOSGA032966, BGIOSGA032996, BGIOSGA033021, BGIOSGA033043, BGIOSGA033078,
BGIOSGA033111, BGIOSGA033120, BGIOSGA033128, BGIOSGA033163, BGIOSGA033164, BGIOSGA033205, BGIOSGA033207, BGIOSGA033243, BGIOSGA033253, BGIOSGA033274, BGIOSGA033277, BGIOSGA033279, BGIOSGA033320, BGIOSGA033329, BGIOSGA033368, BGIOSGA033421, BGIOSGA033478, BGIOSGA033519, BGIOSGA033533, BGIOSGA033560, BGIOSGA033575, BGIOSGA033580, BGIOSGA033630, BGIOSGA033654, BGIOSGA033666,
BGIOSGA033674, BGIOSGA033696, BGIOSGA033769, BGIOSGA033778, BGIOSGA033785, BGIOSGA033813, BGIOSGA033832, BGIOSGA033834, BGIOSGA033867, BGIOSGA033869, BGIOSGA033889, BGIOSGA033906, BGIOSGA033947, BGIOSGA033963, BGIOSGA033965, BGIOSGA033982, BGIOSGA033983, BGIOSGA034001, BGIOSGA034002, BGIOSGA034020, BGIOSGA034032, BGIOSGA034039, BGIOSGA034041, BGIOSGA034053, BGIOSGA034072,
BGIOSGA034077, BGIOSGA034085, BGIOSGA034100, BGIOSGA034151, BGIOSGA034199, BGIOSGA034200, BGIOSGA034221, BGIOSGA034241, BGIOSGA034283, BGIOSGA034295, BGIOSGA034297, BGIOSGA034345, BGIOSGA034355, BGIOSGA034382, BGIOSGA034398, BGIOSGA034403, BGIOSGA034424, BGIOSGA034427, BGIOSGA034429, BGIOSGA034433, BGIOSGA034434, BGIOSGA034465, BGIOSGA034474, BGIOSGA034483, BGIOSGA034536,
BGIOSGA034551, BGIOSGA034553, BGIOSGA034565, BGIOSGA034566, BGIOSGA034568, BGIOSGA034569, BGIOSGA034580, BGIOSGA034606, BGIOSGA034641, BGIOSGA034661, BGIOSGA034664, BGIOSGA034691, BGIOSGA034705, BGIOSGA034707, BGIOSGA034712, BGIOSGA034732, BGIOSGA034760, BGIOSGA034776, BGIOSGA034802, BGIOSGA034824, BGIOSGA034826, BGIOSGA034849, BGIOSGA034859, BGIOSGA034896, BGIOSGA034912,
BGIOSGA034936, BGIOSGA034954, BGIOSGA034957, BGIOSGA034970, BGIOSGA034972, BGIOSGA034979, BGIOSGA035000, BGIOSGA035007, BGIOSGA035046, BGIOSGA035051, BGIOSGA035055, BGIOSGA035056, BGIOSGA035076, BGIOSGA035082, BGIOSGA035103, BGIOSGA035111, BGIOSGA035120, BGIOSGA035146, BGIOSGA035164, BGIOSGA035193, BGIOSGA035215, BGIOSGA035253, BGIOSGA035260, BGIOSGA035265, BGIOSGA035285,
BGIOSGA035344, BGIOSGA035368, BGIOSGA035381, BGIOSGA035401, BGIOSGA035411, BGIOSGA035444, BGIOSGA035454, BGIOSGA035475, BGIOSGA035511, BGIOSGA035527, BGIOSGA035558, BGIOSGA035565, BGIOSGA035585, BGIOSGA035586, BGIOSGA035607, BGIOSGA035613, BGIOSGA035617, BGIOSGA035622, BGIOSGA035626, BGIOSGA035636, BGIOSGA035650, BGIOSGA035673, BGIOSGA035716, BGIOSGA035789, BGIOSGA035833,
BGIOSGA035850, BGIOSGA035874, BGIOSGA035956, BGIOSGA035982, BGIOSGA035990, BGIOSGA035994, BGIOSGA035995, BGIOSGA036006, BGIOSGA036019, BGIOSGA036038, BGIOSGA036063, BGIOSGA036071, BGIOSGA036080, BGIOSGA036084, BGIOSGA036124, BGIOSGA036152, BGIOSGA036158, BGIOSGA036180, BGIOSGA036201, BGIOSGA036209, BGIOSGA036220, BGIOSGA036222, BGIOSGA036224, BGIOSGA036225, BGIOSGA036249,
BGIOSGA036250, BGIOSGA036264, BGIOSGA036269, BGIOSGA036297, BGIOSGA036339, BGIOSGA036340, BGIOSGA036362, BGIOSGA036367, BGIOSGA036368, BGIOSGA036375, BGIOSGA036382, BGIOSGA036393, BGIOSGA036414, BGIOSGA036453, BGIOSGA036455, BGIOSGA036473, BGIOSGA036486, BGIOSGA036502, BGIOSGA036515, BGIOSGA036529, BGIOSGA036533, BGIOSGA036558, BGIOSGA036561, BGIOSGA036601, BGIOSGA036602,
BGIOSGA036616, BGIOSGA036619, BGIOSGA036627, BGIOSGA036669, BGIOSGA036683, BGIOSGA036694, BGIOSGA036704, BGIOSGA036759, BGIOSGA036772, BGIOSGA036777, BGIOSGA036822, BGIOSGA036848, BGIOSGA036886, BGIOSGA036900, BGIOSGA036941, BGIOSGA036945, BGIOSGA036947, BGIOSGA037004, BGIOSGA037005, BGIOSGA037056, BGIOSGA037064, BGIOSGA037119, BGIOSGA037124, BGIOSGA037141, BGIOSGA037146,
BGIOSGA037157, BGIOSGA037169, BGIOSGA037201, BGIOSGA037215, BGIOSGA037239, BGIOSGA037244, BGIOSGA037271, BGIOSGA037307, BGIOSGA037338, BGIOSGA037349, BGIOSGA037353, BGIOSGA037360, BGIOSGA037368, BGIOSGA037386, BGIOSGA037427, BGIOSGA037431, BGIOSGA037433, BGIOSGA037482, BGIOSGA037483, BGIOSGA037492, BGIOSGA037503, BGIOSGA037510, BGIOSGA037520, BGIOSGA037534, BGIOSGA037577,
BGIOSGA037623, BGIOSGA037636, BGIOSGA037638, BGIOSGA037646, BGIOSGA037694, BGIOSGA037700, BGIOSGA037754, BGIOSGA037767, BGIOSGA037806, BGIOSGA037830, BGIOSGA037843, BGIOSGA037848, BGIOSGA037852, BGIOSGA037885, BGIOSGA037890, BGIOSGA037895, BGIOSGA037927, BGIOSGA037959, BGIOSGA037995, BGIOSGA038025, BGIOSGA038057, BGIOSGA038060, BGIOSGA038062, BGIOSGA038137, BGIOSGA038147,
BGIOSGA038190, BGIOSGA038192, BGIOSGA038236, BGIOSGA038238, BGIOSGA038243, BGIOSGA038297, BGIOSGA038301, BGIOSGA038318, BGIOSGA038356, BGIOSGA038406, BGIOSGA038437, BGIOSGA038562, BGIOSGA038603, BGIOSGA038638, BGIOSGA038700, BGIOSGA038702, BGIOSGA038716, BGIOSGA038719, BGIOSGA038872, BGIOSGA039017, BGIOSGA039113, BGIOSGA039207, BGIOSGA039347, BGIOSGA039409, BGIOSGA039437,
BGIOSGA039471, BGIOSGA039634, BGIOSGA039716, BGIOSGA039729, BGIOSGA039734, BGIOSGA039735, BGIOSGA039817, BGIOSGA039818, BGIOSGA039848, BGIOSGA039931, BGIOSGA039967, BGIOSGA039969, BGIOSGA039993, BGIOSGA040097, BGIOSGA040277, BGIOSGA040388, BGIOSGA040471, BGIOSGA040474, BGIOSGA040485, BGIOSGA040493, BGIOSGA040511, BGIOSGA040516, BGIOSGA040527, BGIOSGA040540, BGIOSGA040609,
BGIOSGA040625, BGIOSGA040627, BGIOSGA040666, BGIOSGA040690, BGIOSGA040707, BGIOSGA040716, BGIOSGA040722
